AMP biosynthesis via de novo pathway in Pseudohaemophilus paraphrohaemolyticus

Class: Purine metabolism. Proteins placed by automatic annotation (unreviewed entries).

Sub-pathway: AMP from IMP
Step 1 of 2: adenylosuccinate synthase (EC 6.3.4.4). Genes: purA (DPV92_07120, A0A369ZM26)
  IMP + L-aspartate + GTP = N(6)-(1,2-dicarboxyethyl)-AMP + GDP + phosphate + 2 H(+) [RHEA:15753]
Step 2 of 2: adenylosuccinate lyase (EC 4.3.2.2). Genes: DPV92_03845 (A0A369ZW98)
  (2S)-2-[5-amino-1-(5-phospho-beta-D-ribosyl)imidazole-4-carboxamido]succinate = 5-amino-1-(5-phospho-beta-D-ribosyl)imidazole-4-carboxamide + fumarate [RHEA:23920]
  N(6)-(1,2-dicarboxyethyl)-AMP = fumarate + AMP [RHEA:16853]
